L-isoleucine biosynthesis in Metarhizium guizhouense ARSEF 977

Class: Amino-acid biosynthesis. Proteins placed by automatic annotation (unreviewed entries).

Sub-pathway: 2-oxobutanoate from L-threonine
Step 1 of 1: threonine ammonia-lyase (EC 4.3.1.19). Genes: MGU_08184 (A0A0B4HY98)
  L-threonine = 2-oxobutanoate + NH4(+) [RHEA:22108]

Sub-pathway: L-isoleucine from 2-oxobutanoate
Step 1 of 4: acetolactate synthase (EC 2.2.1.6). Genes: MGU_06554 (A0A0B4H307), MGU_01796 (A0A0B4HP38)
  2 pyruvate + H(+) = (2S)-2-acetolactate + CO2 [RHEA:25249]
Step 3 of 4: dihydroxy-acid dehydratase (EC 4.2.1.9). Genes: MGU_00251 (A0A0B4HK36)
  (2R,3R)-2,3-dihydroxy-3-methylpentanoate = (S)-3-methyl-2-oxopentanoate + H2O [RHEA:27694]
  (2R)-2,3-dihydroxy-3-methylbutanoate = 3-methyl-2-oxobutanoate + H2O [RHEA:24809]

Not placed at a step:
Other members. Genes: MGU_05028 (A0A0B4GKZ2), MGU_01499 (A0A0B4IBE7)
